MapMan bin: Amino acid metabolism > biosynthesis > serine family > non-photorespiratory serine
Species: Oryza sativa Kitaake
Database: MapMan bin assignment (PLAZA 5.0)
Identifier: 4.1.4.1
Parent bin: Amino acid metabolism > biosynthesis > serine family
Child terms with annotated genes: Amino acid metabolism > biosynthesis > serine family > non-photorespiratory serine > phosphoglycerate dehydrogenase (3); Amino acid metabolism > biosynthesis > serine family > non-photorespiratory serine > phosphoserine aminotransferase (1); Amino acid metabolism > biosynthesis > serine family > non-photorespiratory serine > phosphoserine phosphatase (2)

Amino acid metabolism > biosynthesis > serine family > non-photorespiratory serine > phosphoglycerate dehydrogenase (3):
OsKitaake04g288300, OsKitaake06g237900, OsKitaake08g170700

Amino acid metabolism > biosynthesis > serine family > non-photorespiratory serine > phosphoserine aminotransferase (1):
OsKitaake03g045400

Amino acid metabolism > biosynthesis > serine family > non-photorespiratory serine > phosphoserine phosphatase (2):
OsKitaake11g203800, OsKitaake12g138000
